Organism: Candidatus Protochlamydia naegleriophila. Proteins placed by automatic annotation (unreviewed entries).

Sub-pathway: 1,4-dihydroxy-2-naphthoate from chorismate
Step 2 of 7: 2-succinyl-5-enolpyruvyl-6-hydroxy-3-cyclohexene-1-carboxylic-acid synthase (EC 2.2.1.9). Genes: menD (PNK_0812, A0A0U5JEW5)
  isochorismate + 2-oxoglutarate + H(+) = 5-enolpyruvoyl-6-hydroxy-2-succinyl-cyclohex-3-ene-1-carboxylate + CO2 [RHEA:25593]
Step 6 of 7: 1,4-dihydroxy-2-naphthoyl-CoA synthase (EC 4.1.3.36). Genes: menB (PNK_0816, A0A0U5J8P6)
  2-succinylbenzoyl-CoA + H(+) = 1,4-dihydroxy-2-naphthoyl-CoA + H2O [RHEA:26562]

Pathway: 1,4-dihydroxy-2-naphthoate biosynthesis (quinol/quinone metabolism) in Candidatus Protochlamydia naegleriophila.
